Ubiquinone and other terpenoid-quinone biosynthesis - Sulfuricaulis limicola
KEGG pathway slim00130
Organism: Sulfuricaulis limicola (Prokaryotes > Bacteria > other Gammaproteobacteria > Sulfuricaulis)
Projected from a reference pathway through KEGG orthologs, so not all of it need apply to this organism.
Class: Metabolism > Metabolism of cofactors and vitamins

Ubiquinone (UQ), also called coenzyme Q, and plastoquinone (PQ) are electron carriers in oxidative phosphorylation and photosynthesis, respectively. The quinoid nucleus of ubiquinone is derived from the shikimate pathway; 4-hydroxybenzoate is directly formed from chorismate in bacteria, while it can be formed from either chorismate or tyrosine in yeast. The following biosynthesis of terpenoid moiety involves reactions of prenylation, decarboxylation, and three hydroxylations alternating with three methylations. The order of these reactions are somewhat different between bacteria and yeast. Phylloquinone (vitamin K1), menaquinone (vitamin K2), and tocopherol (vitamin E) are fat-soluble vitamins. Phylloquinone is a compound present in all photosynthetic plants serving as a cofactor for photosystem I-mediated electron transport. Menaquinone is an obligatory component of the electron-transfer pathway in bacteria.

Ubiquinone biosynthesis, prokaryotes, chorismate (+ polyprenyl-PP) => ubiquinol (module M00117, partly present):
Step 1: Chorismate <=> 4-Hydroxybenzoate. 4-Hydroxybenzoate + Pyruvate <=> Chorismate (R01302, EC 4.1.3.40). Catalysed by chorismate lyase: SCL_0118.
Step 2: 4-Hydroxybenzoate + all-trans-Polyprenyl diphosphate => 4-Hydroxy-3-polyprenylbenzoate. all-trans-Polyprenyl diphosphate + 4-Hydroxybenzoate <=> 4-Hydroxy-3-polyprenylbenzoate + Diphosphate (R05000, EC 2.5.1.39). Catalysed by 4-hydroxybenzoate polyprenyltransferase: SCL_0119.
Step 3: 4-Hydroxy-3-polyprenylbenzoate => 2-Polyprenylphenol. 2-Polyprenylphenol + CO2 <=> 4-Hydroxy-3-polyprenylbenzoate (R04985, EC 4.1.1.98). Catalysed by 4-hydroxy-3-polyprenylbenzoate decarboxylase: SCL_0310.
Step 4: 2-Polyprenylphenol => 2-Polyprenyl-6-hydroxyphenol. 2-Polyprenylphenol + NADPH + H+ + Oxygen <=> 2-Polyprenyl-6-hydroxyphenol + NADP+ + H2O (R08768, EC 1.14.13.240). Catalysed by 2-polyprenylphenol 6-hydroxylase: SCL_2561.
Step 5: 2-Polyprenyl-6-hydroxyphenol => 2-Polyprenyl-6-methoxyphenol. 2-Polyprenyl-6-hydroxyphenol + S-Adenosyl-L-methionine <=> 2-Polyprenyl-6-methoxyphenol + S-Adenosyl-L-homocysteine (R08769, EC 2.1.1.222). Catalysed by 2-polyprenyl-6-hydroxyphenyl methylase / 3-demethylubiquinone-9 3-methyltransferase: SCL_1170.
Step 6: 2-Polyprenyl-6-methoxyphenol => 2-Methoxy-6-all-trans-polyprenyl-1,4-benzoquinol. 2-Polyprenyl-6-methoxyphenol + Oxygen <=> 2-Methoxy-6-all-trans-polyprenyl-1,4-benzoquinol + H2O (R12658, EC 1.14.13.-). Catalysed by 2-octaprenyl-6-methoxyphenol hydroxylase: SCL_2562.
Step 7: 2-Methoxy-6-all-trans-polyprenyl-1,4-benzoquinol => 5-Methoxy-2-methyl-3-(all-trans-polyprenyl)benzene-1,4-diol. S-Adenosyl-L-methionine + 2-Methoxy-6-all-trans-polyprenyl-1,4-benzoquinol <=> S-Adenosyl-L-homocysteine + 5-Methoxy-2-methyl-3-(all-trans-polyprenyl)benzene-1,4-diol (R09737, EC 2.1.1.201). Catalysed by demethylmenaquinone methyltransferase / 2-methoxy-6-polyprenyl-1,4-benzoquinol methylase: SCL_0359.
Step 8: 5-Methoxy-2-methyl-3-(all-trans-polyprenyl)benzene-1,4-diol => 3-Demethylubiquinol. 5-Methoxy-2-methyl-3-(all-trans-polyprenyl)benzene-1,4-diol + Reduced acceptor + Oxygen <=> 3-Demethylubiquinol + Acceptor + H2O (R12067, EC 1.14.99.60). Catalysed by 3-demethoxyubiquinol 3-hydroxylase: SCL_2355.
Step 9: 3-Demethylubiquinol => Ubiquinol. S-Adenosyl-L-methionine + 3-Demethylubiquinol <=> S-Adenosyl-L-homocysteine + Ubiquinol (R12657, EC 2.1.1.64). Catalysed by 2-polyprenyl-6-hydroxyphenyl methylase / 3-demethylubiquinone-9 3-methyltransferase: SCL_1170.

Ubiquinone biosynthesis, O2-independent, prokaryotes, chorismate (+ polyprenyl-PP) => ubiquinol (module M00989, partly present):
Step 1: Chorismate <=> 4-Hydroxybenzoate. Reaction R01302 (SCL_0118), as in step 1 of module M00117.
Step 2: 4-Hydroxybenzoate + all-trans-Polyprenyl diphosphate => 4-Hydroxy-3-polyprenylbenzoate. Reaction R05000 (SCL_0119), as in step 2 of module M00117.
Step 3: 4-Hydroxy-3-polyprenylbenzoate => 2-Polyprenylphenol. Reaction R04985 (SCL_0310), as in step 3 of module M00117.
Step 4: 2-Polyprenylphenol => 2-Polyprenyl-6-hydroxyphenol. 2-Polyprenylphenol + Prephenate + Acceptor <=> 2-Polyprenyl-6-hydroxyphenol + Phenylpyruvate + CO2 + Reduced acceptor (R13439, EC 1.97.1.15). Catalysed by 2-(all-trans-polyprenyl)phenol 6-hydroxylase (prephenate) UbiU: SCL_0307; 2-(all-trans-polyprenyl)phenol 6-hydroxylase (prephenate) UbiV: SCL_0308.
Step 5: 2-Polyprenyl-6-hydroxyphenol => 2-Polyprenyl-6-methoxyphenol. Reaction R08769 (SCL_1170), as in step 5 of module M00117.
Step 6: 2-Polyprenyl-6-methoxyphenol => 2-Methoxy-6-all-trans-polyprenyl-1,4-benzoquinol. 2-Polyprenyl-6-methoxyphenol + Prephenate + Acceptor <=> 2-Methoxy-6-all-trans-polyprenyl-1,4-benzoquinol + Phenylpyruvate + CO2 + Reduced acceptor (R13440, EC 1.97.1.15). Catalysed by 2-(all-trans-polyprenyl)phenol 6-hydroxylase (prephenate) UbiU: SCL_0307; 2-(all-trans-polyprenyl)phenol 6-hydroxylase (prephenate) UbiV: SCL_0308.
Step 7: 2-Methoxy-6-all-trans-polyprenyl-1,4-benzoquinol => 5-Methoxy-2-methyl-3-(all-trans-polyprenyl)benzene-1,4-diol. Reaction R09737 (SCL_0359), as in step 7 of module M00117.
Step 8: 5-Methoxy-2-methyl-3-(all-trans-polyprenyl)benzene-1,4-diol => 3-Demethylubiquinol. 5-Methoxy-2-methyl-3-(all-trans-polyprenyl)benzene-1,4-diol + Prephenate + Acceptor <=> 3-Demethylubiquinol + Phenylpyruvate + CO2 + Reduced acceptor (R13441, EC 1.97.1.15). Catalysed by 2-(all-trans-polyprenyl)phenol 6-hydroxylase (prephenate) UbiU: SCL_0307; 2-(all-trans-polyprenyl)phenol 6-hydroxylase (prephenate) UbiV: SCL_0308.
Step 9: 3-Demethylubiquinol => Ubiquinol. Reaction R12657 (SCL_1170), as in step 9 of module M00117.

Further reactions:
- 1,4-Dihydroxy-2-naphthoate + all-trans-Polyprenyl diphosphate => Demethylmenaquinol. all-trans-Polyprenyl diphosphate + 1,4-Dihydroxy-2-naphthoate <=> Demethylmenaquinol + Diphosphate + CO2 (R10757, EC 2.5.1.74). Catalysed by 1,4-dihydroxy-2-naphthoate polyprenyltransferase: SCL_2652.
- Demethylmenaquinol => Menaquinol. Demethylmenaquinol + S-Adenosyl-L-methionine <=> Menaquinol + S-Adenosyl-L-homocysteine (R09736, EC 2.1.1.163). Catalysed by demethylmenaquinone methyltransferase / 2-methoxy-6-polyprenyl-1,4-benzoquinol methylase: SCL_0359.
- Phylloquinone => Phylloquinol. Phylloquinone + NADH + H+ <=> Phylloquinol + NAD+ (R03816, EC 1.6.5.2). Catalysed by NAD(P)H dehydrogenase (quinone): SCL_2206.
- Links 2-Polyprenyl-3-methyl-6-methoxy-1,4-benzoquinone and 2-Polyprenyl-3-methyl-5-hydroxy-6-methoxy-1,4-benzoquinone. 2-Polyprenyl-3-methyl-6-methoxy-1,4-benzoquinone + Reduced acceptor + Oxygen <=> 2-Polyprenyl-3-methyl-5-hydroxy-6-methoxy-1,4-benzoquinone + Acceptor + H2O (R08775, EC 1.14.13.-). Catalysed by 3-demethoxyubiquinol 3-hydroxylase: SCL_2355.
- Menaquinone => Menaquinol. Menaquinone + H+ + NADH <=> Menaquinol + NAD+ (R02964, EC 1.6.5.2). Catalysed by NAD(P)H dehydrogenase (quinone): SCL_2206.
- 2-Polyprenyl-6-methoxyphenol + Oxygen <=> 2-Polyprenyl-6-methoxy-1,4-benzoquinone + H2O (R08773, EC 1.14.13.-). Catalysed by 2-octaprenyl-6-methoxyphenol hydroxylase: SCL_2562.
- 2-Polyprenyl-6-methoxy-1,4-benzoquinone + S-Adenosyl-L-methionine <=> 2-Polyprenyl-3-methyl-6-methoxy-1,4-benzoquinone + S-Adenosyl-L-homocysteine (R08774). Catalysed by demethylmenaquinone methyltransferase / 2-methoxy-6-polyprenyl-1,4-benzoquinol methylase: SCL_0359.

Other genes on the map:
- SCL_0309: lipid carrier protein-like protein [K24843]
